Pathway: Benzoate degradation - Paenarthrobacter aurescens
KEGG pathway aau00362
Organism: Paenarthrobacter aurescens (Prokaryotes > Bacteria > Actinomycetota > Paenarthrobacter)
The steps and any description are KEGG's general ones. This genome's genes are matched to them by orthology.
Class: Metabolism > Xenobiotics biodegradation and metabolism

[Reactions]
Cyclohexane-1-carboxylate => trans-4-Hydroxycyclohexanecarboxylate. Cyclohexane-1-carboxylate + 2 Reduced ferredoxin + Oxygen + 2 H+ <=> trans-4-Hydroxycyclohexanecarboxylate + 2 Oxidized ferredoxin + H2O (R13327, EC 1.14.15.40). Catalysed by 3-phenylpropionate/trans-cinnamate dioxygenase ferredoxin reductase component: AAur_1360, AAur_2711.
Catechol => 2-Hydroxymuconate semialdehyde. Catechol + Oxygen <=> 2-Hydroxymuconate semialdehyde (R00816, EC 1.13.11.2). Catalysed by catechol 2,3-dioxygenase: AAur_2454.
3-Oxoadipate => 3-Oxoadipyl-CoA. Succinyl-CoA + 3-Oxoadipate <=> Succinate + 3-Oxoadipyl-CoA (R02990, EC 2.8.3.6). Catalysed by 3-oxoadipate CoA-transferase, alpha subunit: AAur_4038; 3-oxoadipate CoA-transferase, beta subunit: AAur_4037.
3-Oxoadipyl-CoA => Succinyl-CoA + Acetyl-CoA. Succinyl-CoA + Acetyl-CoA <=> CoA + 3-Oxoadipyl-CoA (R00829, EC 2.3.1.16). Catalysed by acetyl-CoA acyltransferase: AAur_1796.
3,4-Dihydroxybenzoate => 3-Carboxy-cis,cis-muconate. 3,4-Dihydroxybenzoate + Oxygen <=> 3-Carboxy-cis,cis-muconate (R01631, EC 1.13.11.3). Catalysed by protocatechuate 3,4-dioxygenase, alpha subunit: pcaG (AAur_4043); protocatechuate 3,4-dioxygenase, beta subunit: pcaH (AAur_4044).
3-Carboxy-cis,cis-muconate => 2-Carboxy-2,5-dihydro-5-oxofuran-2-acetate. 2-Carboxy-2,5-dihydro-5-oxofuran-2-acetate <=> 3-Carboxy-cis,cis-muconate (R03307, EC 5.5.1.2). Catalysed by 3-carboxy-cis,cis-muconate cycloisomerase: AAur_4042.
2-Carboxy-2,5-dihydro-5-oxofuran-2-acetate <=> 2-Oxo-2,3-dihydrofuran-5-acetate. 2-Carboxy-2,5-dihydro-5-oxofuran-2-acetate <=> 2-Oxo-2,3-dihydrofuran-5-acetate + CO2 (R03470, EC 4.1.1.44). Catalysed by 4-carboxymuconolactone decarboxylase: pcaC (AAur_4040).
Parapyruvate => Pyruvate. Parapyruvate <=> 2 Pyruvate (R00008, EC 4.1.3.17). Catalysed by 4-hydroxy-4-methyl-2-oxoglutarate aldolase: AAur_3908, AAur_0740.
4-Hydroxybenzoate <=> 3,4-Dihydroxybenzoate. 4-Hydroxybenzoate + Oxygen + NADPH + H+ <=> 3,4-Dihydroxybenzoate + NADP+ + H2O (R01298, EC 1.14.13.2). Catalysed by p-hydroxybenzoate 3-monooxygenase: pobA (AAur_3979).
3-Oxopimeloyl-CoA => Glutaryl-CoA. 3-Oxopimeloyl-CoA + CoA <=> Glutaryl-CoA + Acetyl-CoA (R05586, EC 2.3.1.16). Catalysed by acetyl-CoA acyltransferase: AAur_1796.
Glutaryl-CoA => Crotonoyl-CoA. Glutaryl-CoA + Electron-transferring flavoprotein <=> Crotonoyl-CoA + Reduced electron-transferring flavoprotein + CO2 (R02488, EC 1.3.8.6). Catalysed by glutaryl-CoA dehydrogenase: AAur_0963, AAur_0510, AAur_3029, AAur_0756.
Crotonoyl-CoA => (S)-3-Hydroxybutanoyl-CoA. (S)-3-Hydroxybutanoyl-CoA <=> Crotonoyl-CoA + H2O (R03026, EC 4.2.1.17). Catalysed by enoyl-CoA hydratase: AAur_0502.
(S)-3-Hydroxybutanoyl-CoA => Acetoacetyl-CoA. (S)-3-Hydroxybutanoyl-CoA + NADP+ <=> Acetoacetyl-CoA + NADPH + H+ (R01976, EC 1.1.1.157). Catalysed by 3-hydroxybutyryl-CoA dehydrogenase: AAur_3258, AAur_1104.
Acetoacetyl-CoA => Acetyl-CoA. 2 Acetyl-CoA <=> CoA + Acetoacetyl-CoA (R00238, EC 2.3.1.16, 2.3.1.9). Catalysed by acetyl-CoA C-acetyltransferase: AAur_2140, AAur_2958, AAur_2112, AAur_1278, AAur_0470; acetyl-CoA acyltransferase: AAur_1796.
3-Hydroxybenzoate => 2,5-Dihydroxybenzoate. 3-Hydroxybenzoate + Oxygen + NADH + H+ <=> 2,5-Dihydroxybenzoate + NAD+ + H2O (R02589, EC 1.14.13.24). Catalysed by 3-hydroxybenzoate 6-monooxygenase: AAur_0334.
4-Carboxy-4-hydroxy-2-oxoadipate <=> Oxaloacetate + Pyruvate (R00350, EC 4.1.3.17). Catalysed by 4-hydroxy-4-methyl-2-oxoglutarate aldolase: AAur_3908, AAur_0740.
3-Sulfocatechol => 2-Hydroxymuconate. 3-Sulfocatechol + Oxygen + H2O <=> 2-Hydroxymuconate + Sulfite (R07795, EC 1.13.11.2). Catalysed by catechol 2,3-dioxygenase: AAur_2454.
